Fatty acid activation in Rhodopseudomonas palustris BAL398
Subsystem of EMBL GEMs Rhodopseudomonas palustris BAL398, a genome-scale metabolic model of Rhodopseudomonas palustris BAL398. It holds 3 reactions and 5 genes.
The model file names no subsystems; reactions are grouped by the subsystem or pathway that their identifiers have in BiGG, VMH, KEGG or MetaCyc, so a group may be only a fragment of its pathway.

1. Fatty acid  CoA ligase  hexadecanoate (FACOAL160), EC 6.2.1.3
   ATP + Coenzyme A + Hexadecanoate (n-C16:0) → AMP + Palmitoyl-CoA (n-C16:0CoA) + Diphosphate  (cytosol)
   Genes: WP_044407861.1 or WP_044414707.1 or WP_044415230.1 or WP_044418715.1 or WP_052628969.1

2. Fatty acid  CoA ligase  hexadecenoate (FACOAL161)
   ATP + Coenzyme A + Hexadecenoate (n-C16:1) → AMP + Hexadecenoyl-CoA (n-C16:1CoA) + Diphosphate  (cytosol)
   Genes: WP_044407861.1 or WP_044415230.1 or WP_044418715.1 or WP_052628969.1

3. Fatty acid  CoA ligase  octadecenoate (FACOAL181)
   ATP + Coenzyme A + Octadecenoate (n-C18:1) → AMP + Octadecenoyl-CoA (n-C18:1CoA) + Diphosphate  (cytosol)
   Genes: WP_044407861.1 or WP_044415230.1 or WP_044418715.1 or WP_052628969.1